F0F1-type ATP synthase (plastidial) in Ricinus communis

Organism: Ricinus communis. PlantSEED functional roles with their genes and reactions; genes were assigned by protein similarity to curated Arabidopsis enzymes.

Plastidial ATP synthase alpha chain (EC 3.6.3.14)
  genes: 29923.m000788, 29852.m001987, 30209.m001513, 29897.m000356, 29923.m000787, 56689.m00004
  ADP [inside] + Phosphate [inside] + 4 H+ [outside] <=> H2O [inside] + ATP [inside] + 3 H+ [inside]
Plastidial ATP synthase beta chain (EC 3.6.3.14)
  genes: 29154.m000208, 30009.m000830, 30063.m001448, 29923.m000792
  ADP [inside] + Phosphate [inside] + 4 H+ [outside] <=> H2O [inside] + ATP [inside] + 3 H+ [inside]
Plastidial ATP synthase gamma chain
  genes: 29842.m003589, 30027.m000853
  ADP [inside] + Phosphate [inside] + 4 H+ [outside] <=> H2O [inside] + ATP [inside] + 3 H+ [inside]

Class: Energy; Nucleic acids